Complement cascade

Organism: Rattus norvegicus
Source: Reactome R-RNO-166658; GO: complement activation (GO:0006956)

Inferred computationally, by protein orthology, from the curated human pathway; names of forms and residue numbers follow that pathway's proteins.

PMID: 21317894, 20044478, 11207277, 12055245, 20153254, 21205667, 16893063, 11044372, 15476920, 20467445, 9378965, 21915248, 9858517, 12914757, 18579773, 11298836, 18197169, 3052276, 19302245, 11213801, 20654625, 16751103, 15308738, 20870944, 20720586, 9038723, 17635812, 21811895, 11067883, 17353285, 16087667, 2522131, 14698228, 11706063, 19864605, 19799115, 6238120, 6696726, 22523386, 11955431, 16760575, 11560994, 9144462, 17699521

Parent pathway: Innate Immune System
Sub-pathways:
- Initial triggering of complement
- Regulation of Complement cascade
- Terminal pathway of complement
- Activation of C3 and C5

Genes (sub-pathways included) (156): 10168, 10404, 11345, 11346, 11986, 12790, 12857, 12900, 13826, 6884, 8711, 9218, A0A0G2JY98, A0A0G2JZS9, A0A0G2K980, A0A0G2K9Z5, A0A8I5Y4D3, A0A8I5Y662, A0A8I5Y735, A0A8I5Y7P7, A0A8I5Y817, A0A8I5Y846, A0A8I5Y9R1, A0A8I5Y9S1, A0A8I5YB87, A0A8I5ZMM5, A0A8I5ZN60, A0A8I5ZNF0, A0A8I5ZQ09, A0A8I5ZTK7, A0A8I5ZWR1, A0A8I6A1C5, A0A8I6A2E5, A0A8I6A583, A0A8I6A6C3, A0A8I6A6W7, A0A8I6A8M8, A0A8I6A938, A0A8I6A9W1, A0A8I6AA60, A0A8I6AAX0, A0A8I6ACJ3, A0A8I6AD89, A0A8I6ADW6, A0A8I6AEB7, A0A8I6AEV5, A0A8I6AFL1, A0A8I6AH36, A0A8I6AHX0, A0A8I6AHX6, A0A8I6AI27, A0A8I6AI41, A0A8I6AIU4, A0A8I6AJ98, A0A8I6AJF8, A0A8I6AJQ0, A0A8I6AKH5, A0A8I6AKK2, A0A8I6ALW9, A0A8I6AM09, A0A8I6ANN1, A0A8I6ANR9, A0A8I6AP25, A0A8I6AUX9, A0A8I6B265, A0A8I6G2R9, A0A8I6G5H1, A0A8I6G8Z3, A0A8I6GB19, A0A8I6GB78, A0A8I6GB90, A0A8I6GC23, A0A8I6GE36, A0A8I6GHG7, A0A8I6GIW0, AABR07065781.1, AABR07065812.2, AABR07065813.1, C1qa, C1qb, C1qc, C1r, C1s, C3, C3ar1, C4a, C4b, C5, C5ar1, C5ar2, C6, C9, Cd19, Cd46, Cd55, Cd81, Cfb, Cfh, Cfhr1, Cfi, Clu, Colec10, Cpb2, Cpn1, Cpn2, Cr1l, Cr2, Crp, D3ZC54, D3ZCD6, D3ZE08, D3ZMY4, D3ZPL2, D3ZWD9, ENSRNOG00000062685, ENSRNOG00000062820, ENSRNOG00000063341, ENSRNOG00000064041, ENSRNOG00000064085, ENSRNOG00000065690, ENSRNOG00000066926, ENSRNOG00000067643, ENSRNOG00000067679, ENSRNOG00000068499, ENSRNOG00000069940, ENSRNOG00000070159, ENSRNOG00000070192, ENSRNOG00000070415, ENSRNOG00000070810, Elane, F1LYF1, F1LYM5, F1LYU3, F2, Fcna, Fcnb, Ighl12, Ighl4, Ighv-ps3, Igkvl13, Iglc1, Igll1, LOC108349283, LOC120093169, M0R692, M0R7Q2, M0RBD5, M0RCL7, M0RDZ5, M0RE02, Masp1, Masp2, Mbl2, P20759, P20762, Serping1